Polypeptide chain elongation in Caldithrix abyssi DSM 13497

Class: Protein biosynthesis. Proteins placed by automatic annotation (unreviewed entries).

Other members. Genes: efp (Calab_0099, H1XXT0)
